protein ubiquitination

Organism: Saccharomyces cerevisiae S288C
Source: YeastCyc 27.5
This pathway was predicted computationally in this organism.

Reactions in order:
1. an [E1 ubiquitin-activating enzyme]-L-cysteine + a [ubiquitin] C-terminal glycine + ATP => an [E1 ubiquitin-activating enzyme]-S-ubiquitinyl-L-cysteine + AMP + diphosphate (EC 6.2.1.45; UBIQUITIN--PROTEIN-LIGASE-RXN)
   enzyme: E1 ubiquitin-activating protein, encoded by UBA1 (YKL210W)
2. an [E1 ubiquitin-activating enzyme]-S-ubiquitinyl-L-cysteine + an [E2 ubiquitin-conjugating enzyme]-L-cysteine => an [E1 ubiquitin-activating enzyme]-L-cysteine + an [E2 ubiquitin-conjugating enzyme]-S-ubiquitinyl-L-cysteine (EC 2.3.2.23; RXN-15556)
   enzyme: ubiquitin-conjugating enzyme E2, encoded by CDC34 (YDR054C), RAD6 (YGL058W)
   enzyme: E2 ubiquitin-conjugating protein, encoded by UBC8 (YEL012W), UBC1 (YDR177W), UBC5 (YDR059C), UBC4 (YBR082C)
   enzyme: E2 ubiquitin-conjugating enzyme, encoded by UBC6 (YER100W)
   enzyme: UBiquitin-Conjugating, encoded by UBC11 (YOR339C)
   enzyme: PEroXin, encoded by PEX4 (YGR133W)
3. an [E2 ubiquitin-conjugating enzyme]-S-ubiquitinyl-L-cysteine + a [HECT-type E3 ubiquitin transferase]-L-cysteine => an [E2 ubiquitin-conjugating enzyme]-L-cysteine + a [HECT-type E3 ubiquitin transferase]-S-ubiquitinyl-L-cysteine (EC 2.3.2.26; RXN-15559)
   enzyme: HECT-type E3 ubiquitin transferase, encoded by UFD4 (YKL010C), TOM1 (YDR457W)
4. a [HECT-type E3 ubiquitin transferase]-S-ubiquitinyl-L-cysteine + a [protein]-L-lysine => a [HECT-type E3 ubiquitin transferase]-L-cysteine + a [protein]-N6-monoubiquitinyl-L-lysine + H+ (EC 2.3.2.26; RXN-15560)
   enzyme: HECT-type E3 ubiquitin transferase, encoded by UFD4 (YKL010C), TOM1 (YDR457W)
5. an [E2 ubiquitin-conjugating enzyme]-S-ubiquitinyl-L-cysteine + a [protein]-L-lysine => an [E2 ubiquitin-conjugating enzyme]-L-cysteine + a [protein]-N6-monoubiquitinyl-L-lysine + H+ (EC 2.3.2.27; RXN-15561)
   enzyme: RING-type E3 ubiquitin transferase, encoded by PSH1 (YOL054W), RKR1 (YMR247C), UBR1 (YGR184C)
   enzyme: E3 ubiquitin ligase, encoded by RAD18 (YCR066W)
   enzyme: ubiquitin-protein ligase E3, encoded by UBR2 (YLR024C)
   enzyme: E3 ubiquitin-protein ligase, gene not recorded (protein CPX-2911)
   enzyme: RING-type E3 ubiquitin transferase, gene not recorded (protein CPX-3074); evidence: experimental, PMID 11641273
   enzyme: Cell Division Cycle, gene not recorded (protein CPX-3241)
   follows step 2

Genes (17): UBA1, CDC34, RAD6, UBC8, UBC1, UBC5, UBC4, UBC11, PEX4, UBC6, UFD4, TOM1, PSH1, RKR1, RAD18, UBR2, UBR1

Identifier: PWY-7511-1
Synonyms: protein ubiquitylation
Pathway class: Protein Modification
Evidence: computational
